A KEGG organism pathway
Organism: Leuconostoc gasicomitatum (Prokaryotes > Bacteria > Bacilli > Leuconostoc)
Projected from a reference pathway through KEGG orthologs, so not all of it need apply to this organism.

Reactions:
- Ammonia => L-Glutamine. ATP + L-Glutamate + Ammonia <=> ADP + Orthophosphate + L-Glutamine (R00253, EC 6.3.1.2). Catalysed by glutamine synthetase: glnA (LEGAS_0773).
- CO2 => HCO3-. HCO3- + H+ <=> CO2 + H2O (R10092, EC 4.2.1.1). Catalysed by carbonic anhydrase: ecaA (LEGAS_1773).

Name of this pathway: Nitrogen metabolism - Leuconostoc gasicomitatum
KEGG pathway lgs00910
Class: Metabolism > Energy metabolism
